Pathway: Histidine metabolism - Dyella jiangningensis
KEGG pathway dji00340
Organism: Dyella jiangningensis (Prokaryotes > Bacteria > other Gammaproteobacteria > Dyella)
The steps and any description are KEGG's general ones. This genome's genes are matched to them by orthology.
Class: Metabolism > Amino acid metabolism

[Histidine biosynthesis, PRPP => histidine (module M00026, complete in this genome)]
1. 5-Phospho-alpha-D-ribose 1-diphosphate <=> 1-(5-Phospho-D-ribosyl)-ATP. 1-(5-Phospho-D-ribosyl)-ATP + Diphosphate <=> ATP + 5-Phospho-alpha-D-ribose 1-diphosphate (R01071, EC 2.4.2.17). Catalysed by ATP phosphoribosyltransferase: CH75_11440.
2. 1-(5-Phospho-D-ribosyl)-ATP => Phosphoribosyl-AMP. 1-(5-Phospho-D-ribosyl)-ATP + H2O <=> Phosphoribosyl-AMP + Diphosphate (R04035, EC 3.6.1.31). Catalysed by phosphoribosyl-AMP cyclohydrolase / phosphoribosyl-ATP pyrophosphohydrolase: CH75_11405.
3. Phosphoribosyl-AMP => 5-(5-Phospho-D-ribosylaminoformimino)-1-(5-phosphoribosyl)-imidazole-4-carboxamide. Phosphoribosyl-AMP + H2O <=> 5-(5-Phospho-D-ribosylaminoformimino)-1-(5-phosphoribosyl)-imidazole-4-carboxamide (R04037, EC 3.5.4.19). Catalysed by phosphoribosyl-AMP cyclohydrolase / phosphoribosyl-ATP pyrophosphohydrolase: CH75_11405.
4. 5-(5-Phospho-D-ribosylaminoformimino)-1-(5-phosphoribosyl)-imidazole-4-carboxamide <=> N-(5'-Phospho-D-1'-ribulosylformimino)-5-amino-1-(5''-phospho-D-ribosyl)-4-imidazolecarboxamide (R04640, EC 5.3.1.16). Catalysed by phosphoribosylformimino-5-aminoimidazole carboxamide ribotide isomerase: CH75_11415.
5. N-(5'-Phospho-D-1'-ribulosylformimino)-5-amino-1-(5''-phospho-D-ribosyl)-4-imidazolecarboxamide => D-erythro-1-(Imidazol-4-yl)glycerol 3-phosphate. N-(5'-Phospho-D-1'-ribulosylformimino)-5-amino-1-(5''-phospho-D-ribosyl)-4-imidazolecarboxamide + L-Glutamine <=> D-erythro-1-(Imidazol-4-yl)glycerol 3-phosphate + 1-(5'-Phosphoribosyl)-5-amino-4-imidazolecarboxamide + L-Glutamate (R04558, EC 4.3.2.10). Catalysed by imidazole glycerol-phosphate synthase subunit HisF: CH75_11410; imidazole glycerol-phosphate synthase subunit HisH: hisH (CH75_11420).
6. D-erythro-1-(Imidazol-4-yl)glycerol 3-phosphate => 3-(Imidazol-4-yl)-2-oxopropyl phosphate. D-erythro-1-(Imidazol-4-yl)glycerol 3-phosphate <=> 3-(Imidazol-4-yl)-2-oxopropyl phosphate + H2O (R03457, EC 4.2.1.19). Catalysed by imidazoleglycerol-phosphate dehydratase / histidinol-phosphatase: CH75_11425.
7. 3-(Imidazol-4-yl)-2-oxopropyl phosphate <=> L-Histidinol phosphate. L-Histidinol phosphate + 2-Oxoglutarate <=> 3-(Imidazol-4-yl)-2-oxopropyl phosphate + L-Glutamate (R03243, EC 2.6.1.9). Catalysed by histidinol-phosphate aminotransferase: CH75_11430.
8. L-Histidinol phosphate => L-Histidinol. L-Histidinol phosphate + H2O <=> L-Histidinol + Orthophosphate (R03013, EC 3.1.3.15). Catalysed by imidazoleglycerol-phosphate dehydratase / histidinol-phosphatase: CH75_11425; histidinol-phosphatase: CH75_02215.
9. L-Histidinol => L-Histidinal. L-Histidinol + NAD+ <=> L-Histidinal + NADH + H+ (R03012, EC 1.1.1.23). Catalysed by histidinol dehydrogenase: hisD (CH75_11435).
10. L-Histidinal => L-Histidine. L-Histidinal + H2O + NAD+ <=> L-Histidine + NADH + H+ (R01163, EC 1.1.1.23). Catalysed by histidinol dehydrogenase: hisD.

[Histidine degradation, histidine => N-formiminoglutamate => glutamate (module M00045, complete in this genome)]
1. L-Histidine => Urocanate. L-Histidine <=> Urocanate + Ammonia (R01168, EC 4.3.1.3). Catalysed by histidine ammonia-lyase: CH75_11465.
2. Urocanate => 4-Imidazolone-5-propanoate. 4-Imidazolone-5-propanoate <=> Urocanate + H2O (R02914, EC 4.2.1.49). Catalysed by urocanate hydratase: CH75_11700.
3. 4-Imidazolone-5-propanoate => N-Formimino-L-glutamate. 4-Imidazolone-5-propanoate + H2O <=> N-Formimino-L-glutamate (R02288, EC 3.5.2.7). Catalysed by imidazolonepropionase: CH75_11805.
4. N-Formimino-L-glutamate => N-Formyl-L-glutamate. N-Formimino-L-glutamate + H2O <=> N-Formyl-L-glutamate + Ammonia (R02286, EC 3.5.3.13). Catalysed by formimidoylglutamate deiminase: CH75_11790.
5. N-Formyl-L-glutamate => L-Glutamate. N-Formyl-L-glutamate + H2O <=> Formate + L-Glutamate (R00525, EC 3.5.1.68). Catalysed by N-formylglutamate deformylase: CH75_03320.

[Further reactions]
- L-Histidine => Hercynine. L-Histidine + 3 S-Adenosyl-L-methionine + H+ <=> Hercynine + 3 S-Adenosyl-L-homocysteine (R01169, EC 2.1.1.44). Catalysed by L-histidine Nalpha-methyltransferase: CH75_13205.

[Modules complete in this genome]
- Histidine biosynthesis, PRPP => histidine (M00026)
- Histidine degradation, histidine => N-formiminoglutamate => glutamate (M00045)
